S-adenosylmethioninamine biosynthesis in Erysiphe necator

Class: Amine and polyamine biosynthesis. Proteins placed by automatic annotation (unreviewed entries).

Other members. Genes: EV44_g2648 (A0A0B1PCF9)
